Organism: Digitaria exilis
Source: MapMan bin assignment (PLAZA 5.0)

Genes assigned to this bin (13):
Dexi1A01G0002460, Dexi1A01G0022110, Dexi1B01G0002400, Dexi1B01G0020820, Dexi7A01G0014290, Dexi7A01G0019670, Dexi7B01G0015160, Dexi7B01G0015170, Dexi7B01G0020450, Dexi9A01G0028750, Dexi9A01G0028760, Dexi9B01G0027630, Dexi9B01G0027640

MapMan bin: Cell cycle organisation > cell cycle control > cyclin-dependent regulation > cyclin activities > cyclin (CYCP)
Identifier: 13.1.1.1.7
Parent bin: Cell cycle organisation > cell cycle control > cyclin-dependent regulation > cyclin activities
